Nicotinate and nicotinamide metabolism - Alloalcanivorax dieselolei
KEGG pathway adi00760
Organism: Alloalcanivorax dieselolei (Prokaryotes > Bacteria > other Gammaproteobacteria > Alloalcanivorax)
Projected from a reference pathway through KEGG orthologs, so not all of it need apply to this organism.
Class: Metabolism > Metabolism of cofactors and vitamins

Nicotinate degradation, nicotinate => fumarate (module M00622, complete in this genome)
(1) Nicotinate => 6-Hydroxynicotinate. Nicotinate + H2O + 2 Ferricytochrome <=> 6-Hydroxynicotinate + 2 Ferrocytochrome + 2 H+ (R09473, EC 1.17.2.1). Catalysed by nicotinate dehydrogenase subunit A: B5T_02299; nicotinate dehydrogenase subunit B: coxL (B5T_02298), B5T_02300.
(2) 6-Hydroxynicotinate => 2,5-Dihydroxypyridine. 6-Hydroxynicotinate + NADH + Oxygen + H+ <=> 2,5-Dihydroxypyridine + NAD+ + CO2 + H2O (R08764, EC 1.14.13.114). Catalysed by 6-hydroxynicotinate 3-monooxygenase: B5T_02296.
(3) 2,5-Dihydroxypyridine => N-Formylmaleamic acid. 2,5-Dihydroxypyridine + Oxygen <=> N-Formylmaleamic acid (R09125, EC 1.13.11.9). Catalysed by 2,5-dihydroxypyridine 5,6-dioxygenase: B5T_02297.
(4) N-Formylmaleamic acid => Maleamate. N-Formylmaleamic acid + H2O <=> Maleamate + Formate (R09126, EC 3.5.1.106). Catalysed by N-formylmaleamate deformylase: B5T_02295.
(5) Maleamate => Maleic acid. Maleic acid + Ammonia <=> Maleamate + H2O (R03540, EC 3.5.1.107). Catalysed by maleamate amidohydrolase: B5T_02293.
(6) Maleic acid <=> Fumarate (R01087, EC 5.2.1.1). Catalysed by maleate isomerase: B5T_02294.

NAD biosynthesis, aspartate => quinolinate => NAD (module M00115, complete in this genome)
(1) L-Aspartate => Iminoaspartate. L-Aspartate + Oxygen <=> Iminoaspartate + Hydrogen peroxide (R00481, EC 1.4.3.16). Catalysed by L-aspartate oxidase: nadB (B5T_01529).
(2) Iminoaspartate => Quinolinate. Quinolinate + 2 H2O + Orthophosphate <=> Iminoaspartate + Glycerone phosphate (R04292, EC 2.5.1.72). Catalysed by quinolinate synthase: nadA (B5T_03221).
(3) Quinolinate => Nicotinate D-ribonucleotide. Nicotinate D-ribonucleotide + Diphosphate + CO2 <=> Quinolinate + 5-Phospho-alpha-D-ribose 1-diphosphate (R03348, EC 2.4.2.19). Catalysed by nicotinate-nucleotide pyrophosphorylase (carboxylating): nadC (B5T_03464).
(4) Nicotinate D-ribonucleotide <=> Deamino-NAD+. ATP + Nicotinate D-ribonucleotide <=> Diphosphate + Deamino-NAD+ (R03005, EC 2.7.7.18). Catalysed by nicotinate-nucleotide adenylyltransferase: B5T_01083.
(5) Deamino-NAD+ => NAD+. ATP + Deamino-NAD+ + L-Glutamine + H2O <=> AMP + Diphosphate + NAD+ + L-Glutamate (R00257, EC 6.3.5.1). Catalysed by NAD+ synthase (glutamine-hydrolysing): B5T_03707.

Further reactions
- Succinate semialdehyde => Succinate. Succinate semialdehyde + NAD+ + H2O <=> Succinate + NADH + H+ (R00713, EC 1.2.1.16). Catalysed by succinate-semialdehyde dehydrogenase / glutarate-semialdehyde dehydrogenase: B5T_02479, gabD (B5T_03668), B5T_03997, B5T_04115.
- Succinate semialdehyde => Succinate. Succinate semialdehyde + NADP+ + H2O <=> Succinate + NADPH + H+ (R00714, EC 1.2.1.16, 1.2.1.79). Catalysed by succinate-semialdehyde dehydrogenase / glutarate-semialdehyde dehydrogenase: B5T_02479, gabD, B5T_03997, B5T_04115.
- Nicotinate D-ribonucleotide <=> Nicotinate. Nicotinate D-ribonucleotide + Diphosphate + ADP + Orthophosphate <=> Nicotinate + 5-Phospho-alpha-D-ribose 1-diphosphate + ATP + H2O + H+ (R01724, EC 6.3.4.21). Catalysed by nicotinate phosphoribosyltransferase: pncB (B5T_00920).
- Nicotinate D-ribonucleotide => Nicotinate D-ribonucleoside. Nicotinate D-ribonucleotide + H2O <=> Nicotinate D-ribonucleoside + Orthophosphate (R03346, EC 3.1.3.5). Catalysed by 5'-nucleotidase: B5T_02233; 5'/3'-nucleotidase: B5T_01653, B5T_02934; 5'-nucleotidase / UDP-sugar diphosphatase: B5T_00831, B5T_02376.
- Deamino-NAD+ => Nicotinate D-ribonucleotide. Deamino-NAD+ + H2O <=> AMP + Nicotinate D-ribonucleotide (R03004, EC 3.6.1.22, 3.6.1.9). Catalysed by NAD+ diphosphatase: B5T_02237; nucleoside triphosphate diphosphatase: B5T_01547.
- NAD+ => Nicotinamide D-ribonucleotide. NAD+ + H2O <=> AMP + Nicotinamide D-ribonucleotide (R00103, EC 3.6.1.22, 3.6.1.9). Catalysed by NAD+ diphosphatase: B5T_02237; nucleoside triphosphate diphosphatase: B5T_01547.
- Nicotinamide D-ribonucleotide <=> NAD+. ATP + Nicotinamide D-ribonucleotide <=> Diphosphate + NAD+ (R00137, EC 2.7.7.18). Catalysed by nicotinate-nucleotide adenylyltransferase: B5T_01083.
- NAD+ => NADP+. ATP + NAD+ <=> ADP + NADP+ (R00104, EC 2.7.1.23). Catalysed by NAD+ kinase: yfjB (B5T_01807).
- NAD+ <=> NADP+. NADPH + NAD+ <=> NADP+ + NADH (R00112, EC 1.6.1.1). Catalysed by NAD(P) transhydrogenase: sth (B5T_02911).
- NAD+ => Nicotinamide. NAD+ + Histone N6-acetyl-L-lysine + H2O <=> Nicotinamide + Histone-L-lysine + O-Acetyl-ADP-ribose + H+ (R10633, EC 2.3.1.286). Catalysed by NAD-dependent protein deacetylase/lipoamidase: cobB (B5T_02711).
- NAD+ => Nicotinamide. NAD+ + Protein N6-acetyl-L-lysine + H2O <=> Nicotinamide + Protein lysine + O-Acetyl-ADP-ribose + H+ (R10634, EC 2.3.1.286). Catalysed by NAD-dependent protein deacetylase/lipoamidase: cobB.
- NAD+ <=> NADP+. NADPH + NAD+ + H+ <=> NADP+ + NADH + H+ (R13176, EC 7.1.1.1). Catalysed by proton-translocating NAD(P)+ transhydrogenase subunit alpha: B5T_02263, pntA (B5T_02264); proton-translocating NAD(P)+ transhydrogenase subunit beta: pntB (B5T_02262).
- Nicotinamide D-ribonucleotide => Nicotinate D-ribonucleotide. Nicotinamide D-ribonucleotide + H2O <=> Nicotinate D-ribonucleotide + Ammonia (R02322, EC 3.5.1.42). Catalysed by nicotinamide-nucleotide amidase: B5T_03102.
- Nicotinamide D-ribonucleotide => Nicotinamide-beta-riboside. Nicotinamide D-ribonucleotide + H2O <=> Nicotinamide-beta-riboside + Orthophosphate (R02323, EC 3.1.3.5). Catalysed by 5'-nucleotidase: B5T_02233; 5'/3'-nucleotidase: B5T_01653, B5T_02934; 5'-nucleotidase / UDP-sugar diphosphatase: B5T_00831, B5T_02376.

Modules complete in this genome
- NAD biosynthesis, aspartate => quinolinate => NAD (M00115)
- Nicotinate degradation, nicotinate => fumarate (M00622)
